Organism: Cenarchaeum symbiosum A, genome GCA_000200715.1 (Nitrososphaerota); 3 of 12 orthologous groups of one pathway present.

- MetL1, Aspartate kinase (COG0527; EC 2.7.2.4): CENSYa_1371 (ABK77994.1, 471 aa), CENSYa_1423 (ABK78045.1, 459 aa)
  L-aspartate + ATP = 4-phospho-L-aspartate + ADP
- Asd, Aspartate-semialdehyde dehydrogenase (COG0136; EC 1.2.1.11): CENSYa_1993 (ABK78597.1, 359 aa)
  L-aspartate 4-semialdehyde + phosphate + NADP(+) = 4-phospho-L-aspartate + NADPH + H(+)
- LysX, LysW-2-aminoadipate ligase (COG0189; EC 6.3.2.43): CENSYa_0124 (ABK76769.1, 282 aa), CENSYa_0927 (ABK77559.1, 281 aa)
  [amino-group carrier protein]-C-terminal-L-glutamate + L-2-aminoadipate + ATP = [amino-group carrier protein]-C-terminal-N-(1,4-dicarboxybutan-1-yl)-L-glutamine + ADP + phosphate + H(+)
Not found in this genome: DapA (COG0329), DapB (COG0289), DapD (COG2171), AbgB (COG1473), DapF (COG0253), LysA (COG0019), ARO8 (COG1167), Lys2b (COG3320), Saccharopine reductase (COG1748)

Pathway or system: Lysine biosynthesis.
